One subsystem of EMBL GEMs Bacillus trypoxylicola KCTC 13244, a genome-scale metabolic model of Bacillus trypoxylicola KCTC 13244: 3 reactions and 3 genes.
The model file names no subsystems; reactions are grouped by the subsystem or pathway that their identifiers have in BiGG, VMH, KEGG or MetaCyc, so a group may be only a fragment of its pathway.

1. Acyl-CoA dehydrogenase (butanoyl-CoA), EC 1.3.99.2
   Crotonoyl-CoA + H+ + NADH => Butanoyl-CoA + NAD+  (cytosol)
   Genes: WP_061947868.1 or WP_061948550.1

2. Acyl-CoA dehydrogenase (hexanoyl-CoA), EC 1.3.1.44
   H+ + Trans-Hex-2-enoyl-CoA + NADH => Hexanoyl-CoA (n-C6:0CoA) + NAD+  (cytosol)
   Genes: WP_061948550.1

3. Fatty acid  CoA ligase  tetradecanoate
   ATP + CoA + Tetradecanoate (n-C14:0) => AMP + Diphosphate + Tetradecanoyl-CoA (n-C14:0CoA)  (cytosol)
   Genes: WP_061948534.1

Subsystem: Fatty Acid Degradation